Cell division > cell cycle organisation > metaphase to anaphase transition > Anaphase-Promoting Complex/Cyclosome (APC/C)-dependent ubiquitination > E2 ubiquitin-conjugating protein
Oryza sativa Japonica Group, MapMan bin assignment (MapMan store resource 541)

Identifier: 13.2.4.1.2
Parent bin: Cell division > cell cycle organisation > metaphase to anaphase transition > Anaphase-Promoting Complex/Cyclosome (APC/C)-dependent ubiquitination

Genes assigned to this bin (1):
- LOC4325174 (uncharacterized LOC4325174)
